# Cell wall organisation > hemicellulose > xyloglucan > biosynthesis > 1,2-alpha-fucosyltransferase (FUT)

Organism: Oropetium thomaeum
Source: MapMan bin assignment (PLAZA 5.0)

Genes assigned to this bin (14):
Ot_Chr1_gn31232, Ot_Chr2_g17157, Ot_Chr2_g17158, Ot_Chr1_g04307, Ot_Chr2_g17156, Ot_Chr1_gn31231, Ot_Chr4_g08306, Ot_Chr5_g05173, Ot_Chr1_gn31230, Ot_Chr2_g05679, Ot_Chr1_gn31194, Ot_Chr2_g17160, Ot_Chr2_gn32475, Ot_Chr1_g04308

Identifier: 21.2.1.1.4
Parent bin: Cell wall organisation > hemicellulose > xyloglucan > biosynthesis
